MapMan bin: Protein biosynthesis > ribosome biogenesis > rRNA biosynthesis > ITS1 rRNA removal > pre-rRNA processing endonuclease (NOB1)
Species: Manihot esculenta
Database: MapMan bin assignment (MapMan store resource 540)
Identifier: 17.1.1.8.3
Parent bin: Protein biosynthesis > ribosome biogenesis > rRNA biosynthesis > ITS1 rRNA removal

Genes assigned to this bin (1):
- LOC110609177 (RNA-binding NOB1-like protein)
